Butanoate metabolism - Simiaoa sunii
KEGG pathway ssun00650
Organism: Simiaoa sunii (Prokaryotes > Bacteria > Clostridia > Simiaoa)
Projected from a reference pathway through KEGG orthologs, so not all of it need apply to this organism.
Class: Metabolism > Carbohydrate metabolism

Reactions
  Acetyl-CoA <=> Acetoacetyl-CoA. 2 Acetyl-CoA <=> CoA + Acetoacetyl-CoA (R00238, EC 2.3.1.9). Catalysed by acetyl-CoA C-acetyltransferase: H9Q77_11630.
  Pyruvate => Acetyl-CoA. Acetyl-CoA + Formate <=> CoA + Pyruvate (R00212, EC 2.3.1.54). Catalysed by formate C-acetyltransferase: pflB (H9Q77_01670).
  Pyruvate => (S)-2-Acetolactate. (S)-2-Acetolactate + CO2 <=> 2 Pyruvate (R00226, EC 2.2.1.6). Catalysed by acetolactate synthase I/II/III large subunit: ilvB (H9Q77_08005), ilvB (H9Q77_09315); acetolactate synthase I/III small subunit: ilvN (H9Q77_08010), ilvN (H9Q77_08015).
  Butanoyl-CoA <=> Butanoylphosphate. Butanoyl-CoA + Orthophosphate <=> CoA + Butanoylphosphate (R01174, EC 2.3.1.19). Catalysed by phosphate butyryltransferase: ptb (H9Q77_11260).
  Butanoyl-CoA => Crotonoyl-CoA. Butanoyl-CoA + FAD <=> FADH2 + Crotonoyl-CoA (R01175, EC 1.3.8.1). Catalysed by butyryl-CoA dehydrogenase: H9Q77_11615.
  Butanoic acid <=> Butanoylphosphate. ATP + Butanoic acid <=> ADP + Butanoylphosphate (R01688, EC 2.7.2.7). Catalysed by butyrate kinase: buk (H9Q77_11255).
  Crotonoyl-CoA <=> (S)-3-Hydroxybutanoyl-CoA. (S)-3-Hydroxybutanoyl-CoA <=> Crotonoyl-CoA + H2O (R03026, EC 4.2.1.150). Catalysed by short-chain-enoyl-CoA hydratase: H9Q77_11625.
  (S)-3-Hydroxybutanoyl-CoA <=> Acetoacetyl-CoA. (S)-3-Hydroxybutanoyl-CoA + NADP+ <=> Acetoacetyl-CoA + NADPH + H+ (R01976, EC 1.1.1.157). Catalysed by 3-hydroxybutyryl-CoA dehydrogenase: H9Q77_11620.
  Glutaconyl-1-CoA => Crotonoyl-CoA. Glutaconyl-1-CoA <=> Crotonoyl-CoA + CO2 (R03028, EC 1.3.8.6, 7.2.4.5). Catalysed by carboxybiotin decarboxylase: H9Q77_08660; glutaconyl-CoA/methylmalonyl-CoA decarboxylase subunit gamma: H9Q77_08665.
